# Cellular respiration > oxidative phosphorylation > ATP synthase complex > peripheral MF1 subcomplex

Organism: Miscanthus sinensis
Source: MapMan bin assignment (PLAZA 5.0)

Cellular respiration > oxidative phosphorylation > ATP synthase complex > peripheral MF1 subcomplex > subunit beta (4):
- Misin05G212100
- Misin06G224200
- Misin16G236000
- Misin17G232500

Cellular respiration > oxidative phosphorylation > ATP synthase complex > peripheral MF1 subcomplex > subunit gamma (2):
Misin01G438100 Misin02G430800

Cellular respiration > oxidative phosphorylation > ATP synthase complex > peripheral MF1 subcomplex > subunit delta/OSCP (2):
- Misin07G463000
- Misin08G259100

Cellular respiration > oxidative phosphorylation > ATP synthase complex > peripheral MF1 subcomplex > subunit delta_ (2):
Misin03G270100, Misin04G292500

Cellular respiration > oxidative phosphorylation > ATP synthase complex > peripheral MF1 subcomplex > subunit epsilon (2):
Misin05G195200 Misin06G179800

Identifier: 2.4.6.2
Parent bin: Cellular respiration > oxidative phosphorylation > ATP synthase complex
Child terms with annotated genes: Cellular respiration > oxidative phosphorylation > ATP synthase complex > peripheral MF1 subcomplex > subunit beta (4); Cellular respiration > oxidative phosphorylation > ATP synthase complex > peripheral MF1 subcomplex > subunit gamma (2); Cellular respiration > oxidative phosphorylation > ATP synthase complex > peripheral MF1 subcomplex > subunit delta/OSCP (2); Cellular respiration > oxidative phosphorylation > ATP synthase complex > peripheral MF1 subcomplex > subunit delta_ (2); Cellular respiration > oxidative phosphorylation > ATP synthase complex > peripheral MF1 subcomplex > subunit epsilon (2)
